A KEGG organism pathway
Organism: Acidaminococcus timonensis (Prokaryotes > Bacteria > other Bacillota > Acidaminococcus)
Genes are placed on KEGG's reference pathway by orthology. The organism may not use every step.
Only part of this genome's gene assignments is listed here.

## Reactions
dTDP-glucose => dTDP-4-oxo-6-deoxy-D-glucose. dTDP-glucose <=> dTDP-4-oxo-6-deoxy-D-glucose + H2O (R06513, EC 4.2.1.46). Catalysed by dTDP-glucose 4,6-dehydratase: rfbB (ACFWTX_03410), rfbB (ACFWTX_10165).

The pathway described above: Polyketide sugar unit biosynthesis - Acidaminococcus timonensis
KEGG pathway atio00523
Class: Metabolism > Metabolism of terpenoids and polyketides
